Pathway: Styrene degradation - Persicobacter psychrovividus
KEGG pathway ppsv00643
Organism: Persicobacter psychrovividus (Prokaryotes > Bacteria > Bacteroidota > Persicobacter)
Genes are placed on KEGG's reference pathway by orthology. The organism may not use every step.
Class: Metabolism > Xenobiotics biodegradation and metabolism

Reactions
Homogentisate => 4-Maleylacetoacetate. Homogentisate + Oxygen <=> 4-Maleylacetoacetate (R02519, EC 1.13.11.5). Catalysed by homogentisate 1,2-dioxygenase: hmgA (PEPS_10770).
4-Fumarylacetoacetate => Fumarate + Acetoacetate. Acetoacetate + Fumarate <=> 4-Fumarylacetoacetate + H2O (R01364, EC 3.7.1.2). Catalysed by fumarylacetoacetase: hmgB (PEPS_10790).
Lactoyl-CoA => (S)-Lactate. Lactoyl-CoA + Acetate <=> (S)-Lactate + Acetyl-CoA (R05508, EC 2.8.3.1). Catalysed by propionate CoA-transferase: PEPS_10160.
